Arginine and proline metabolism in Erwinia tasmaniensis Et1/99
Subsystem of Path2Models BMID000000141554, a genome-scale metabolic model of Erwinia tasmaniensis Et1/99. It holds 49 reactions and 34 genes.
The model assigns no subsystems; reactions are grouped by the KEGG pathway of their KEGG reaction, so a group may be only a fragment of its pathway. Arrows are two-way because the pipeline did not curate directions.

reaction | equation | compartment | EC | gene rule | PMID
L-Glutamate:ammonia ligase (ADP-forming) | H(+) + L-glutamine zwitterion + ADP + phosphate <-> NH4(+) + ATP + L-glutamate | intracellular | 6.3.1.2 | ETA_00300 or ETA_16980 | -
L-glutamate:NAD+ oxidoreductase (deaminating) | H2O + NAD(+) + L-glutamate <-> H(+) + NADH(2-) + NH4(+) + 2-oxoglutarate | intracellular | 1.4.1.2, 1.4.1.3, 1.4.1.4 | ETA_17440 or ETA_03080 or ETA_21260 | -
L-Glutamate:NADP+ oxidoreductase (deaminating) | H2O + NADP(+) + L-glutamate <-> H(+) + NH4(+) + 2-oxoglutarate + NADPH | intracellular | 1.4.1.13, 1.4.1.2, 1.4.1.3, 1.4.1.4 | ETA_17440 or ETA_03080 or ETA_21260 | -
N2-Acetyl-L-ornithine:2-oxoglutarate aminotransferase | 2-oxoglutarate + N(2)-acetyl-L-ornithine zwitterion <-> 2-acetamido-5-oxopentanoate + L-glutamate | intracellular | 2.6.1.11 | ETA_31920 | -
N-acetyl-L-glutamate-5-semialdehyde:NADP+ 5-oxidoreductase (phosphrylating) | H(+) + N-acetyl-L-gamma-glutamyl phosphate(3-) + NADPH <-> 2-acetamido-5-oxopentanoate + NADP(+) + phosphate | intracellular | 1.2.1.38 | ETA_19320 | -
(S)-1-pyrroline-5-carboxylate:NADP+ oxidoreductase | 2 H2O + (S)-1-pyrroline-5-carboxylate + NADP(+) <-> H(+) + NADPH + L-glutamate | intracellular | 1.5.1.12 | ETA_14300 | -
L-Glutamine amidohydrolase | H2O + L-glutamine zwitterion <-> NH4(+) + L-glutamate | intracellular | 1.4.1.13, 1.4.7.1, 3.5.1.2, 3.5.1.38, 4.3.3.6, 6.3.5.4, 6.3.5.5 | ETA_16980 or ETA_00300 | -
(S)-1-pyrroline-5-carboxylate:NAD+ oxidoreductase | 2 H2O + (S)-1-pyrroline-5-carboxylate + NAD(+) <-> H(+) + NADH(2-) + L-glutamate | intracellular | 1.5.1.-, 1.5.1.12 | ETA_14300 | -
acetyl-CoA:L-glutamate N-acetyltransferase | H(+) + CoA + N-acetyl-L-glutamate(2-) <-> acetyl-CoA(4-) + L-glutamate | intracellular | 2.1.4.1, 2.3.1.1 | ETA_27430 | -
acetyl-CoA:putrescine N-acetyltransferase | H(+) + N-acetylputrescinium + CoA <-> putrescine + acetyl-CoA(4-) | intracellular | 2.3.1.57 | ETA_09430 | -
S-adenosylmethioninamine:putrescine 3-aminopropyltransferase | H(+) + spermidine(3+) + 5'-S-methyl-5'-thioadenosine <-> putrescine + S-adenosylmethioninaminium | intracellular | 2.5.1.16 | ETA_08310 | -
S-adenosyl-L-methionine carboxy-lyase [(5-deoxy-5-adenosyl)(3-aminopropyl)methylsulfonium-forming] | H(+) + S-adenosyl-L-methionine <-> CO(2) + S-adenosylmethioninaminium | intracellular | 4.1.1.50 | ETA_08300 | -
S-adenosylmethioninamine:spermidine 3-aminopropyltransferase | H(+) + 5'-S-methyl-5'-thioadenosine + spermine(4+) <-> spermidine(3+) + S-adenosylmethioninaminium | intracellular | 2.5.1.16, 2.5.1.22 | ETA_08310 | -
L-arginine carboxy-lyase (agmatine-forming) | H(+) + L-argininium(1+) <-> CO(2) + agmatinium(2+) | intracellular | 4.1.1.19 | ETA_28250 | -
Agmatine amidinohydrolase | H2O + agmatinium(2+) <-> urea + putrescine | intracellular | 3.5.3.11 | ETA_28230 | -
L-ornithine carboxy-lyase (putrescine-forming) | H(+) + L-ornithinium(1+) <-> putrescine + CO(2) | intracellular | 4.1.1.17 | ETA_28500 | -
N2-succinyl-L-arginine iminohydrolase (decarboxylating) | 2 H(+) + N(2)-(3-carboxylatopropionyl)-L-arginine(1-) + 2 H2O <-> N(2)-succinyl-L-ornithinate(1-) + CO(2) + 2 NH4(+) | intracellular | 2.6.1.69, 3.5.3.23 | ETA_18560 | -
urea-1-carboxylate amidohydrolase | 3 H(+) + urea-1-carboxylate + H2O <-> 2 CO(2) + 2 NH4(+) | intracellular | 3.5.1.54 | ETA_06890 | -
L-ornithine ammonia-lyase (cyclizing; L-proline-forming) | L-ornithinium(1+) <-> L-proline + NH4(+) | intracellular | 4.3.1.12 | ETA_33140 | -
Creatinine iminohydrolase | H(+) + creatinine + H2O <-> NH4(+) + N-methylhydantoin | intracellular | 3.5.4.1, 3.5.4.21 | ETA_31980 | -
L-Proline:NAD+ 5-oxidoreductase | H(+) + H(+) + NADH(2-) + (S)-1-pyrroline-5-carboxylate <-> L-proline + NAD(+) | intracellular | 1.5.1.2, 1.5.99.8 | ETA_25660 or ETA_14300 | -
trans-4-Hydroxy-L-proline:NAD+ 5-oxidoreductase | H(+) + H(+) + NADH(2-) + 1-pyrroline-3-hydroxy-5-carboxylate <-> NAD(+) + trans-4-hydroxy-L-proline zwitterion | intracellular | 1.5.1.12, 1.5.1.2 | ETA_25660 | -
trans-4-Hydroxy-L-proline:NADP+ 5-oxidoreductase | H(+) + H(+) + NADPH + 1-pyrroline-3-hydroxy-5-carboxylate <-> NADP(+) + trans-4-hydroxy-L-proline zwitterion | intracellular | 1.5.1.12, 1.5.1.2 | ETA_25660 | -
trans-4-Hydroxy-L-proline:(acceptor) oxidoreductase | H(+) + FADH2 + 1-pyrroline-3-hydroxy-5-carboxylate <-> trans-4-hydroxy-L-proline zwitterion + FAD | intracellular | 1.5.-.-, 1.5.1.12, 1.5.99.8 | ETA_25660 | -
L-Proline:NADP+ 5-oxidoreductase | 2 H(+) + (S)-1-pyrroline-5-carboxylate + NADPH <-> L-proline + NADP(+) | intracellular | 1.5.1.2 | ETA_25660 or ETA_14300 | -
L-1-Pyrroline-3-hydroxy-5-carboxylate:NADP+ oxidoreductase | 2 H2O + NADP(+) + 1-pyrroline-3-hydroxy-5-carboxylate <-> H(+) + 4-hydroxy-L-glutamate(1-) + NADPH | intracellular | 1.5.1.12 | ETA_14300 | -
L-1-Pyrroline-3-hydroxy-5-carboxylate:NAD+ oxidoreductase | 2 H2O + NAD(+) + 1-pyrroline-3-hydroxy-5-carboxylate <-> H(+) + NADH(2-) + 4-hydroxy-L-glutamate(1-) | intracellular | 1.5.1.-, 1.5.1.12 | ETA_14300 | -
L-erythro-4-Hydroxyglutamate:NAD+ oxidoreductase | H2O + L-4-hydroxyglutamate semialdehyde + NAD(+) <-> 2 H(+) + NADH(2-) + 4-hydroxy-L-glutamate(1-) | intracellular | 1.5.1.12, 1.5.99.8 | ETA_14300 | -
L-erythro-4-hydroxyglutamate:2-oxoglutarate aminotransferase | 2-oxoglutarate + 4-hydroxy-L-glutamate(1-) <-> L-glutamate + D-4-hydroxy-2-oxoglutarate | intracellular | 2.6.1.1, 2.6.1.23 | ETA_21260 | -
D-4-Hydroxy-2-oxoglutarate glyoxylate-lyase | pyruvate + glyoxylate <-> D-4-hydroxy-2-oxoglutarate | intracellular | 4.1.1.3, 4.1.2.14, 4.1.3.16 | ETA_12440 | -
D-Aspartate:2-oxoglutarate aminotransferase | 4-hydroxy-L-glutamate(1-) + oxaloacetate <-> D-4-hydroxy-2-oxoglutarate + D-aspartate(1-) | intracellular | 2.6.1.21 | ETA_21260 | -
N2-succinyl-L-ornithine:2-oxoglutarate 5-aminotransferase | N(2)-succinyl-L-ornithinate(1-) + 2-oxoglutarate <-> N-succinyl-L-glutamic 5-semialdehyde(2-) + L-glutamate | intracellular | 2.6.1.81 | ETA_18590 | -
N-succinyl-L-glutamate amidohydrolase | succinate(2-) + L-glutamate <-> N-(3-carboxylatopropanoyl)-L-glutamate(3-) + H2O | intracellular | 3.5.1.96 | ETA_18550 | -
N-succinyl-L-glutamate 5-semialdehyde:NAD+ oxidoreductase | 2 H(+) + NADH(2-) + N-(3-carboxylatopropanoyl)-L-glutamate(3-) <-> N-succinyl-L-glutamic 5-semialdehyde(2-) + H2O + NAD(+) | intracellular | 1.2.1.71 | ETA_18570 | -
L-Glutamate 5-semialdehyde:NAD+ oxidoreductase | H2O + L-glutamic 5-semialdehyde zwitterion + NAD(+) <-> 2 H(+) + NADH(2-) + L-glutamate | intracellular | 1.5.1.12 | ETA_14300 | -
ATP:L-glutamate 5-phosphotransferase | ATP + L-glutamate <-> L-gamma-glutamyl phosphate(2-) + ADP | intracellular | 2.7.2.11 | ETA_25940 | -
L-glutamate-5-semialdehyde:NADP+ 5-oxidoreductase (phosphorylating) | H(+) + L-gamma-glutamyl phosphate(2-) + NADPH <-> L-glutamic 5-semialdehyde zwitterion + NADP(+) + phosphate | intracellular | 1.2.1.41 | ETA_25930 | -
N2-Acetyl-L-ornithine:L-glutamate N-acetyltransferase | L-ornithinium(1+) + N-acetyl-L-glutamate(2-) <-> N(2)-acetyl-L-ornithine zwitterion + L-glutamate | intracellular | 2.3.1.35 | ETA_01340 | -
N2-Acetyl-L-ornithine amidohydrolase | H2O + N(2)-acetyl-L-ornithine zwitterion <-> L-ornithinium(1+) + acetate | intracellular | 3.5.1.14, 3.5.1.16 | ETA_01340 | -
Carbamoyl-phosphate:L-ornithine carbamoyltransferase | H(+) + L-citrulline zwitterion + phosphate <-> L-ornithinium(1+) + carbamoyl phosphate(2-) | intracellular | 2.1.3.3 | ETA_03640 | -
L-Arginine amidinohydrolase | H2O + L-argininium(1+) <-> L-ornithinium(1+) + urea | intracellular | 3.5.3.1 | ETA_27520 | -
Urea:carbon-dioxide ligase (ADP-forming) | H(+) + urea-1-carboxylate + ADP + phosphate <-> urea + ATP + bicarbonate | intracellular | 6.3.4.6 | ETA_06880 | -
N-acetyl-L-citrulline amidohydrolase | H2O + N-acetyl-L-citrullinate <-> L-citrulline zwitterion + acetate | intracellular | 3.5.1.16, 3.5.1.- | ETA_01340 | -
N-Acetylputrescine acetylhydrolase | putrescine + acetate <-> N-acetylputrescinium + H2O | intracellular | 3.5.1.62 | ETA_09430 | -
L-Citrulline:L-aspartate ligase (AMP-forming) | H(+) + diphosphate(3-) + AMP + (N(omega)-L-arginino)succinate(1-) <-> L-citrulline zwitterion + ATP + L-aspartate(1-) | intracellular | 6.3.4.5 | ETA_01360 | -
L-proline:(acceptor) oxidoreductase | H(+) + AH2 + (S)-1-pyrroline-5-carboxylate <-> L-proline + an oxidized electron acceptor | intracellular | 1.5.99.8 | ETA_14300 or ETA_25660 | -
ATP:N-acetyl-L-glutamate 5-phosphotransferase | ATP + N-acetyl-L-glutamate(2-) <-> N-acetyl-L-gamma-glutamyl phosphate(3-) + ADP | intracellular | 2.7.2.8 | ETA_01350 | -
succinyl-CoA:L-arginine N2-succinyltransferase | H(+) + CoA + N(2)-(3-carboxylatopropionyl)-L-arginine(1-) <-> L-argininium(1+) + succinyl-CoA(5-) | intracellular | 2.3.1.109 | ETA_18580 | -
2-(Nomega-L-arginino)succinate arginine-lyase (fumarate-forming) | L-argininium(1+) + fumarate(2-) <-> (N(omega)-L-arginino)succinate(1-) | intracellular | 4.3.2.1 | ETA_01370 | -

Genes: ETA_01360, ETA_01370, ETA_17440, ETA_03080, ETA_21260, ETA_00300, ETA_16980, ETA_14300, ETA_08310, ETA_08300, ETA_03640, ETA_27520, ETA_27430, ETA_01350, ETA_19320, ETA_31920, ETA_01340, ETA_25660, ETA_12440, ETA_28250, ETA_28230, ETA_18580, ETA_18560, ETA_18590, ETA_18570, ETA_18550, ETA_28500, ETA_25940, ETA_25930, ETA_09430, ETA_06880, ETA_06890, ETA_33140, ETA_31980